Folate biosynthesis in Thiosulfatimonas sediminis aks77

Genome GCF_011398355.1 (Gammaproteobacteria); 7 of 9 orthologous groups present.

- FolE2, GTP cyclohydrolase II (COG1469; EC 3.5.4.16): HRR27_RS01705 (WP_173269956.1, 318 aa)
- NIF3, GTP cyclohydrolase II (COG0327; EC 3.5.4.16): HRR27_RS03445 (WP_173270924.1, 245 aa)
- FolB, Dihydroneopterin aldolase (COG1539; EC 4.1.2.25): HRR27_RS10740 (WP_173273690.1, 120 aa)
- FolK, 7,8-dihydro-6-hydroxymethylpterin-pyrophosphokinase (COG0801; EC 2.7.6.3): HRR27_RS04285 (WP_243830881.1, 163 aa)
- FolP, Dihydropteroate synthase (COG0294; EC 2.5.1.15): HRR27_RS08855 (WP_173272920.1, 278 aa)
- FolC, Folylpolyglutamate synthase/Dihydrofolate synthase (COG0285; EC 6.3.2.12;EC 6.3.2.17): HRR27_RS08890 (WP_173272932.1, 452 aa)
- FolA, Dihydrofolate reductase (COG0262; EC 1.5.1.3): HRR27_RS09735 (WP_197905404.1, 169 aa)
Not found in this genome: FolE (COG0302), PhoA (COG1785)
